Thiamine metabolism - Labilithrix luteola
KEGG pathway llu00730
Organism: Labilithrix luteola (Prokaryotes > Bacteria > Myxococcota > Labilithrix)
The steps and any description are KEGG's general ones. This genome's genes are matched to them by orthology.
Only part of this genome's gene assignments is listed here.
Class: Metabolism > Metabolism of cofactors and vitamins

## Thiamine salvage pathway, HMP/HET => TMP (module M00899, complete in this genome)
Step 1: 5-(2-Hydroxyethyl)-4-methylthiazole => 4-Methyl-5-(2-phosphooxyethyl)thiazole. ATP + 5-(2-Hydroxyethyl)-4-methylthiazole <=> ADP + 4-Methyl-5-(2-phosphooxyethyl)thiazole (R04448, EC 2.7.1.50). Catalysed by hydroxyethylthiazole kinase: AKJ09_06934.
Step 2: New starting compound: 4-Amino-5-hydroxymethyl-2-methylpyrimidine => 4-Amino-2-methyl-5-(phosphooxymethyl)pyrimidine. ATP + 4-Amino-5-hydroxymethyl-2-methylpyrimidine <=> ADP + 4-Amino-2-methyl-5-(phosphooxymethyl)pyrimidine (R03471, EC 2.7.1.49). Catalysed by hydroxymethylpyrimidine/phosphomethylpyrimidine kinase: AKJ09_03112, AKJ09_04194.
Step 3: 4-Amino-2-methyl-5-(phosphooxymethyl)pyrimidine => 4-Amino-5-hydroxymethyl-2-methylpyrimidine diphosphate. ATP + 4-Amino-2-methyl-5-(phosphooxymethyl)pyrimidine <=> ADP + 4-Amino-5-hydroxymethyl-2-methylpyrimidine diphosphate (R04509, EC 2.7.4.7). Catalysed by hydroxymethylpyrimidine/phosphomethylpyrimidine kinase: AKJ09_03112, AKJ09_04194.
Step 4: 4-Amino-5-hydroxymethyl-2-methylpyrimidine diphosphate + 4-Methyl-5-(2-phosphooxyethyl)thiazole => Thiamin monophosphate. 4-Amino-5-hydroxymethyl-2-methylpyrimidine diphosphate + 4-Methyl-5-(2-phosphooxyethyl)thiazole <=> Diphosphate + Thiamin monophosphate (R03223, EC 2.5.1.3). Catalysed by thiamine-phosphate pyrophosphorylase: AKJ09_06935, AKJ09_07863, AKJ09_08888.

## Thiamine biosynthesis, prokaryotes, AIR (+ DXP/glycine) => TMP/TPP (module M00895, partly present)
Step 1: Sulfur-carrier protein => Adenylyl-[sulfur-carrier protein]. Reaction R07459.
Step 2: Adenylyl-[sulfur-carrier protein] => Thiocarboxy-[sulfur-carrier protein]. Reaction R07461.
Step 3: New starting compound: Glycine => Iminoglycine. Glycine + Oxygen <=> Iminoglycine + Hydrogen peroxide (R07463, EC 1.4.3.19). Catalysed by glycine oxidase: AKJ09_05290.
Step 4: 1-Deoxy-D-xylulose 5-phosphate + Iminoglycine + Thiocarboxy-[sulfur-carrier protein] => 2-[(2R,5Z)-2-Carboxy-4-methylthiazol-5(2H)-ylidene]ethyl phosphate. 1-Deoxy-D-xylulose 5-phosphate + Iminoglycine + Thiocarboxy-[sulfur-carrier protein] <=> 2-[(2R,5Z)-2-Carboxy-4-methylthiazol-5(2H)-ylidene]ethyl phosphate + Sulfur-carrier protein + 2 H2O (R10247, EC 2.8.1.10). Catalysed by thiazole synthase: AKJ09_08886.
Step 5: 2-[(2R,5Z)-2-Carboxy-4-methylthiazol-5(2H)-ylidene]ethyl phosphate => 2-(2-Carboxy-4-methylthiazol-5-yl)ethyl phosphate. Reaction R09977.
Step 6: New starting compound: Aminoimidazole ribotide => 4-Amino-2-methyl-5-(phosphooxymethyl)pyrimidine. Aminoimidazole ribotide + S-Adenosyl-L-methionine <=> 4-Amino-2-methyl-5-(phosphooxymethyl)pyrimidine + 5'-Deoxyadenosine + L-Methionine + Formate + CO (R03472, EC 4.1.99.17). Catalysed by phosphomethylpyrimidine synthase: AKJ09_06936.
Step 7: 4-Amino-2-methyl-5-(phosphooxymethyl)pyrimidine => 4-Amino-5-hydroxymethyl-2-methylpyrimidine diphosphate. Reaction R04509 (AKJ09_03112, AKJ09_04194), as in step 3 of module M00899.
Step 8: 4-Amino-5-hydroxymethyl-2-methylpyrimidine diphosphate + 2-(2-Carboxy-4-methylthiazol-5-yl)ethyl phosphate => Thiamin monophosphate. 4-Amino-5-hydroxymethyl-2-methylpyrimidine diphosphate + 2-(2-Carboxy-4-methylthiazol-5-yl)ethyl phosphate <=> Thiamin monophosphate + Diphosphate + CO2 (R10712, EC 2.5.1.3). Catalysed by thiamine-phosphate pyrophosphorylase: AKJ09_06935, AKJ09_07863, AKJ09_08888.
Step 9: Thiamin monophosphate => Thiamin diphosphate. ATP + Thiamin monophosphate <=> ADP + Thiamin diphosphate (R00617, EC 2.7.4.16). Catalysed by thiamine-monophosphate kinase: AKJ09_07722.

## Further reactions
- Thiamin monophosphate => Thiamine. Thiamin monophosphate + H2O <=> Thiamine + Orthophosphate (R02135, EC 3.1.3.1, 3.1.3.100). Catalysed by alkaline phosphatase: AKJ09_03217, AKJ09_03218; ribosome biogenesis GTPase / thiamine phosphate phosphatase: AKJ09_01325.
- Thiamin diphosphate => Thiamin monophosphate. Thiamin diphosphate + H2O <=> Thiamin monophosphate + Orthophosphate (R00615, EC 3.6.1.-). Catalysed by ribosome biogenesis GTPase / thiamine phosphate phosphatase: AKJ09_01325.
- Thiamin diphosphate => Thiamin triphosphate. Thiamin diphosphate + ADP <=> Thiamin triphosphate + AMP (R11319, EC 2.7.4.3). Catalysed by adenylate kinase: AKJ09_00194.
- [Enzyme]-cysteine + L-Cysteine => [Enzyme]-S-sulfanylcysteine. [Enzyme]-cysteine + L-Cysteine <=> [Enzyme]-S-sulfanylcysteine + L-Alanine (R07460, EC 2.8.1.7). Catalysed by cysteine desulfurase: AKJ09_05870, AKJ09_08543, AKJ09_11129.

## Modules complete in this genome
- Thiamine salvage pathway, HMP/HET => TMP (M00899)
